MapMan bin: Protein modification > lipidation > glycophosphatidylinositol (GPI) anchor addition > GPI pre-assembly > mannosyltransferase-I complex > alpha-1,4-mannosyltransferase component PIG-M
Species: Beta vulgaris
Database: MapMan bin assignment (PLAZA 5.0)
Identifier: 18.3.4.1.3.1
Parent bin: Protein modification > lipidation > glycophosphatidylinositol (GPI) anchor addition > GPI pre-assembly > mannosyltransferase-I complex

Genes assigned to this bin (1):
- EL10Ac6g13343
